Organism: Lolium perenne
Source: MapMan bin assignment (PLAZA 5.0)

Genes assigned to this bin (2):
- V3.Lp_chr1_0G4226
- V3.Lp_chr3_0G11474

MapMan bin: Protein modification > phosphorylation > protein serine/threonine phosphatase superfamily > PPP Fe-Zn-dependent phosphatase families > PP4-class phosphatase complex > regulatory component PP4R3
Identifier: 18.4.25.1.3.3
Parent bin: Protein modification > phosphorylation > protein serine/threonine phosphatase superfamily > PPP Fe-Zn-dependent phosphatase families > PP4-class phosphatase complex
